Carbohydrate-active enzymes of one genome, by CAZy family (locus or protein name [GenBank protein]).
Glycoside Hydrolases (GH) in 57 proteins; GlycosylTransferases (GT) in 52 proteins; Carbohydrate Esterases (CE) in 5 proteins; Carbohydrate-Binding Modules (CBM) in 10 proteins

GH1 (3): HV265_16570 [QLV88471.1]; HV265_04980 (BglA) [QLV86393.1]; HV265_06145 [QLV86597.1]
GH2 (2): HV265_19765 [QLV89048.1]; HV265_03205 (EbgA) [QLV86085.1]
GH3 (2): HV265_14445 (BglX) [QLV88089.1]; HV265_08125 (NagZ) [QLV86963.1]
GH4 (4): HV265_23110 (MelA) [QLV89656.1]; HV265_09260 [QLV87159.1]; HV265_22430 [QLV89536.1]; HV265_00075 [QLV85514.1]
GH13 (5): HV265_22255 (TreC) [QLV89502.1]; HV265_11365 [QLV87545.1]; HV265_13355 (AmyA) [QLV87892.1]; HV265_03185 [QLV86083.1]; HV265_00750 (MalS) [QLV85633.1]
GH18 (2): HV265_09095 [QLV87130.1]; HV265_21440 [QLV89353.1]
GH19 (1): HV265_17115 [QLV88576.1]
GH23 (5): HV265_12975 [QLV87830.1]; HV265_12235 (EmtA) [QLV87695.1]; HV265_16920 (MltF) [QLV88539.1]; HV265_21570 (SltY) [QLV89378.1]; HV265_04630 (MltC) [QLV86328.1]
GH23+CBM50+CBM50 (1): HV265_20470 (MltD) [QLV89172.1]
GH24 (2): HV265_01015 (fragment) [QLV85683.1]; HV265_03440 [QLV86128.1]
GH31 (2): HV265_24400 [QLV89880.1]; HV265_00305 (YicI) [QLV85553.1]
GH32 (1): HV265_19895 [QLV89071.1]
GH37 (2): HV265_12190 [QLV87688.1]; HV265_01030 (TreF) [QLV85686.1]
GH43 (1): HV265_20940 [QLV89259.1]
GH65 (1): HV265_11330 [QLV87538.1]
GH73 (1): HV265_07900 (FlgJ) [QLV86923.1]
GH77 (1): HV265_01585 (MalQ) [QLV85789.1]
GH78 (1): HV265_12600 [QLV87766.1]
GH102 (1): HV265_05615 (MltA) [QLV86496.1]
GH103 (1): HV265_06220 (MltB) [QLV86610.1]
GH104 (1): HV265_15715 [QLV88327.1]
GH105 (1): HV265_12575 [QLV87761.1]
GH108 (1): HV265_08665 [QLV90086.1]
GH130 (1): HV265_03190 [QLV86084.1]
GH186 (2): HV265_07745 (MdoG) [QLV90073.1]; HV265_11025 [QLV87483.1]
GHnc (4): HV265_26470 [QLV90448.1]; HV265_00755 [QLV85634.1]; HV265_00125 [QLV85524.1]; HV265_07975 (YceG) [QLV86938.1]
GT2 (10): HV265_15070 (ArnC) [QLV88207.1]; HV265_07750 (MdoH) [QLV86895.1]; HV265_17615 [QLV88660.1]; HV265_14090 (WcaA) [QLV88019.1]; HV265_00540 [QLV90020.1]; HV265_14070 (WcaE) [QLV88015.1]; HV265_13980 [QLV88000.1]; HV265_13905 [QLV87987.1]; HV265_05370 (fragment) [QLV86451.1]; HV265_01285 [QLV85734.1]
GT2+GT25 (1): HV265_20315 [QLV89144.1]
GT4 (10): HV265_05335 (TviE) [QLV90061.1]; HV265_14045 (WcaI) [QLV88010.1]; HV265_13960 [QLV87996.1]; HV265_13950 [QLV87994.1]; HV265_14015 (WcaL) [QLV88005.1]; HV265_17605 [QLV88658.1]; HV265_13965 [QLV87997.1]; HV265_17610 [QLV88659.1]; HV265_00460 [QLV85583.1]; HV265_00480 [QLV85586.1]
GT5 (2): HV265_25955 (GlgA) [QLV90367.1]; HV265_01545 (GlgA) [QLV85782.1]
GT8 (2): HV265_00470 (WaaO) [QLV90018.1]; HV265_00475 [QLV85585.1]
GT9 (4): HV265_03720 [QLV90051.1]; HV265_00455 (RfaQ) [QLV85582.1]; HV265_00490 (RfaC) [QLV85587.1]; HV265_00495 (RfaF) [QLV85588.1]
GT19 (1): HV265_20620 (LpxB) [QLV89196.1]
GT20 (1): HV265_12685 (OtsA) [QLV87781.1]
GT26 (1): HV265_24775 (RffM) [QLV89941.1]
GT28 (1): HV265_21040 (MurG) [QLV89279.1]
GT30 (1): HV265_00450 (WaaA) [QLV85581.1]
GT35 (3): HV265_25950 (GlgP) [QLV90366.1]; HV265_01550 (GlgP) [QLV85783.1]; HV265_01580 (MalP) [QLV85788.1]
GT51 (4): HV265_16675 (PbpC) [QLV88492.1]; HV265_20775 (MrcB) [QLV89227.1]; HV265_01685 (MrcA) [QLV85809.1]; HV265_02570 (MtgA) [QLV85971.1]
GT56 (1): HV265_24785 [QLV89943.1]
GT84+GH189+GH94 (1): HV265_08270 [QLV86986.1]
GT107+GT107 (1): HV265_03600 [QLV86152.1]
GT112 (1): HV265_08345 [QLV86999.1]
GT119 (2): HV265_21045 (FtsW) [QLV89280.1]; HV265_18395 (MrdB) [QLV88791.1]
GT120 (1): HV265_24780 (WzyE) [QLV89942.1]
GT121 (1): HV265_00485 (RfaL) [QLV90019.1]
GTnc (2): HV265_13925 [QLV87991.1]; HV265_14080 (WcaC) [QLV88017.1]
CE4+GH153 (1): HV265_05365 (PgaB) [QLV86450.1]
CE8 (1): HV265_06500 [QLV86659.1]
CE9 (2): HV265_18220 (NagA) [QLV88764.1]; HV265_16120 [QLV88393.1]
CE11 (1): HV265_21010 (LpxC) [QLV89273.1]
CBM5+CBM5+GH18 (1): HV265_23870 [QLV89783.1]
CBM34+GH13 (1): HV265_19465 (MalZ) [QLV88993.1]
CBM48+GH13 (3): HV265_25965 (GlgB) [QLV90369.1]; HV265_01530 (GlgB) [QLV85779.1]; HV265_01535 (GlgX) [QLV85780.1]
CBM50 (4): HV265_08385 (MepM) [QLV87004.1]; HV265_06405 (LysM) [QLV86642.1]; HV265_05990 (NlpD) [QLV86570.1]; HV265_05050 [QLV86406.1]

The entry described above is Citrobacter sp. RHBSTW-00678.